Organism: Nonomuraea muscovyensis. Proteins placed by automatic annotation (unreviewed entries).

Member: dTDP-4-dehydrorhamnose 3,5-epimerase (EC 5.1.3.13). Genes: FHU36_008023 (A0A7X0F305)
  dTDP-4-dehydro-6-deoxy-alpha-D-glucose = dTDP-4-dehydro-beta-L-rhamnose [RHEA:16969]

Pathway: dTDP-L-rhamnose biosynthesis (carbohydrate biosynthesis) in Nonomuraea muscovyensis.
